A KEGG organism pathway
Organism: Hoylesella saccharolytica JCM 17484 (Prokaryotes > Bacteria > Bacteroidota > Bacteroidales)
Derived from the reference map by orthology, which does not show that the pathway is active here.
Only part of this genome's gene assignments is listed here.

[Reactions]
* Thiamin monophosphate => Thiamin diphosphate. ATP + Thiamin monophosphate <=> ADP + Thiamin diphosphate (R00617, EC 2.7.4.16). Catalysed by thiamine-monophosphate kinase: thiL (JCM17484A_14600).

The pathway described above: Thiamine metabolism - Hoylesella saccharolytica JCM 17484
KEGG pathway hsac00730
Class: Metabolism > Metabolism of cofactors and vitamins
